One subsystem of Path2Models BMID000000140652, a genome-scale metabolic model of Dickeya zeae (strain Ech1591): 11 reactions and 18 genes.
The model assigns no subsystems; reactions are grouped by the KEGG pathway of their KEGG reaction, so a group may be only a fragment of its pathway. Arrows are two-way because the pipeline did not curate directions.

1. ATP:(R)-glycerate 3-phosphotransferase, EC 2.7.1.31
   H(+) + 3-phospho-D-glycerate + ADP <=> D-glycerate + ATP  (intracellular)
   Genes: DD1591_RS04040 [Dd1591_0812] or MetaCyc_GJ85_831_MONOMER

2. D-Glyceraldehyde:NAD+ oxidoreductase, EC 1.2.1.3
   H2O + D-glyceraldehyde + NAD(+) <=> 2 H(+) + NADH(2-) + D-glycerate  (intracellular)
   Genes: MetaCyc_GJ85_58_MONOMER

3. glycerol:NAD+ 2-oxidoreductase, EC 1.1.1.1, 1.1.1.14, 1.1.1.287, 1.1.1.6, 1.1.99.22
   H(+) + NADH(2-) + glycerone <=> NAD(+) + alditol  (intracellular)
   Genes: DD1591_RS06390 [Dd1591_1272]

4. ATP:glycerol 3-phosphotransferase, EC 2.7.1.30
   H(+) + sn-glycerol 3-phosphate(2-) + ADP <=> ATP + alditol  (intracellular)
   Genes: glpK [Dd1591_0108] or DD1591_RS18080 [Dd1591_3636] or MetaCyc_GJ85_108_MONOMER

5. glycerol:NADP+ 2-oxidoreductase (glycerone-forming), EC 1.1.1.-, 1.1.1.156
   H(+) + glycerone + NADPH <=> NADP(+) + alditol  (intracellular)
   Genes: DD1591_RS06390 [Dd1591_1272]

6. sn-glycerol-3-phosphate phosphohydrolase, EC 3.1.3.21
   H2O + sn-glycerol 3-phosphate(2-) <=> alditol + phosphate  (intracellular)
   Genes: glpK [Dd1591_0108] or DD1591_RS18080 [Dd1591_3636]

7. Digalactosyl-diacylglycerol galactohydrolase, EC 3.2.1.22
   3-[alpha-D-galactosyl-(1->6)-beta-D-galactosyl]-1,2-diacyl-sn-glycerol + H2O <=> D-galactopyranose + 1,2-diacyl-3-beta-D-galactosyl-sn-glycerol  (intracellular)
   Genes: DD1591_RS13180 [Dd1591_2658]

8. acyl-CoA:1-acyl-sn-glycerol-3-phosphate 2-O-acyltransferase, EC 2.3.1.51
   a 1,2-diacylglycerol-3-phosphate + CoA <=> 1-acyl-sn-glycerol 3-phosphate + acyl-CoA  (intracellular)
   Genes: DD1591_RS18695 [Dd1591_3768] or MetaCyc_GJ85_3850_MONOMER

9. acyl-CoA:sn-glycerol-3-phosphate 1-O-acyltransferase, EC 2.3.1.15
   CoA + 1-acyl-sn-glycerol 3-phosphate <=> acyl-CoA + sn-glycerol 3-phosphate(2-)  (intracellular)
   Genes: plsY [Dd1591_0793] or plsX [Dd1591_1620] or plsB [Dd1591_3526] or MetaCyc_GJ85_812_MONOMER or MetaCyc_GJ85_1671_MONOMER or MetaCyc_GJ85_3605_MONOMER

10. ATP:1,2-diacylglycerol 3-phosphotransferase, EC 2.7.1.107
   H(+) + a 1,2-diacylglycerol-3-phosphate + ADP <=> ATP + 1,2-diacyl-sn-glycerol  (intracellular)
   Genes: DD1591_RS17530 [Dd1591_3525] or MetaCyc_GJ85_3604_MONOMER

11. 1,2-diacyl-sn-glycerol 3-phosphate phosphohydrolase, EC 3.1.3.4, 3.1.3.81
   1,2-diacyl-sn-glycerol + phosphate <=> a 1,2-diacylglycerol-3-phosphate + H2O  (intracellular)
   Genes: DD1591_RS17530 [Dd1591_3525]

Genes: DD1591_RS04040, MetaCyc_GJ85_831_MONOMER, DD1591_RS18695, MetaCyc_GJ85_3850_MONOMER, plsY, plsX, plsB, MetaCyc_GJ85_812_MONOMER, MetaCyc_GJ85_1671_MONOMER, MetaCyc_GJ85_3605_MONOMER, glpK, DD1591_RS18080, MetaCyc_GJ85_108_MONOMER, DD1591_RS06390, DD1591_RS13180, DD1591_RS17530, MetaCyc_GJ85_3604_MONOMER, MetaCyc_GJ85_58_MONOMER

Subsystem: Glycerolipid metabolism